Folate Metabolism in Pseudaminobacter manganicus JH 7
Subsystem of EMBL GEMs Pseudaminobacter manganicus JH 7, a genome-scale metabolic model of Pseudaminobacter manganicus JH 7. It holds 15 reactions and 16 genes.
The model file names no subsystems; reactions are grouped by the subsystem or pathway that their identifiers have in BiGG, VMH, KEGG or MetaCyc, so a group may be only a fragment of its pathway.

1. Formate-tetrahydrofolate ligase, EC 6.3.4.3
   ATP + Formate + 5,6,7,8-Tetrahydrofolate => 10-Formyltetrahydrofolate + ADP + Phosphate  (cytosol)
   Genes: WP_080918256.1

2. Methenyltetrahydrofolate cyclohydrolase, EC 3.5.4.9
   H2O + 5,10-Methenyltetrahydrofolate <=> 10-Formyltetrahydrofolate + H+  (cytosol)
   Genes: WP_080918256.1 or WP_080919964.1 or WP_080920183.1

3. Glycolaldehyde dehydrogenase, EC 1.2.1.21
   Glycolaldehyde + H2O + NAD+ => Glycolate + 2 H+ + NADH  (cytosol)
   Genes: WP_080918223.1 or WP_080919825.1 or WP_080919890.1

4. 2-amino-4-hydroxy-6-hydroxymethyldihydropteridine diphosphokinase
   ATP + 2 Amino 4 hydroxy 6 hydroxymethyl 7 8 dihydropteridine => AMP + H+ + 2 Amino 4 hydroxy 6 hydroxymethyl 7 8 dihydropteridine diphosphate  (cytosol)
   Genes: WP_080921944.1

5. Dihydropteroate synthase, EC 2.5.1.15
   4-Aminobenzoate + 2 Amino 4 hydroxy 6 hydroxymethyl 7 8 dihydropteridine diphosphate => Dihydropteroate + Diphosphate  (cytosol)
   Genes: WP_080921874.1

6. Methylenetetrahydrofolate dehydrogenase (NADP), EC 1.5.1.5
   5,10-Methylenetetrahydrofolate + NADP+ <=> 5,10-Methenyltetrahydrofolate + NADPH  (cytosol)
   Genes: WP_080919964.1 or WP_080920183.1

7. Tetrahydrofolate aminomethyltransferase, EC 2.1.2.10
   H2O + 5,10-Methenyltetrahydrofolate => 5-Formyltetrahydrofolate + H+  (cytosol)
   Genes: WP_080917810.1

8. Aminomethyltransferase, EC 2.1.2.10
   5-Formyltetrahydrofolate + H+ => H2O + 5,10-Methenyltetrahydrofolate  (cytosol)
   Genes: WP_080920109.1 or WP_080921399.1

9. 5 formethyltetrahydrofolate cyclo ligase, EC 6.3.3.2
   5-Formyltetrahydrofolate + ATP => ADP + 5,10-Methenyltetrahydrofolate + Phosphate  (cytosol)
   Genes: WP_080919405.1

10. Methylenetetrahydrofolate dehydrogenase  NAD, EC 1.5.1.15
   5,10-Methylenetetrahydrofolate + NAD+ => 5,10-Methenyltetrahydrofolate + NADH  (cytosol)
   Genes: WP_080920143.1

11. 5,10-methylenetetrahydrofolate reductase (NADH), EC 1.5.1.20
   2 H+ + 5,10-Methylenetetrahydrofolate + NADH => 5-Methyltetrahydrofolate + NAD+  (cytosol)
   Genes: WP_080917600.1

12. 5,10-methylenetetrahydrofolate reductase (NADH), EC 1.5.1.20
   H+ + 5,10-Methylenetetrahydrofolate + NADH => 5-Methyltetrahydrofolate + NAD+  (cytosol)
   Genes: WP_080917600.1

13. 5 10 methylenetetrahydrofolatereductase  NADPH, EC 1.5.1.20
   2 H+ + 5,10-Methylenetetrahydrofolate + NADPH => 5-Methyltetrahydrofolate + NADP+  (cytosol)
   Genes: WP_080917748.1

14. Dihydrofolate reductase
   7,8-Dihydrofolate + NADP+ <=> NADPH + Folate  (cytosol)
   Genes: WP_080917658.1

15. Folate reductase, EC 1.5.1.3
   NADPH + Folate => 7,8-Dihydrofolate + NADP+  (cytosol)
   Genes: WP_080917658.1